A KEGG organism pathway
Organism: Myxococcus landrumensis (Prokaryotes > Bacteria > Myxococcota > Myxococcus)
The steps and any description are KEGG's general ones. This genome's genes are matched to them by orthology.
Only part of this genome's gene assignments is listed here.

[Reactions]
5,10-Methylenetetrahydrofolate <=> 5,10-Methenyltetrahydrofolate. 5,10-Methylenetetrahydrofolate + NADP+ <=> 5,10-Methenyltetrahydrofolate + NADPH (R01220, EC 1.5.1.5). Catalysed by methylenetetrahydrofolate dehydrogenase (NADP+) / methenyltetrahydrofolate cyclohydrolase: folD (JY572_01770), folD (JY572_09185).
5,10-Methenyltetrahydrofolate <=> 10-Formyltetrahydrofolate. 5,10-Methenyltetrahydrofolate + H2O <=> 10-Formyltetrahydrofolate + H+ (R01655, EC 3.5.4.9). Catalysed by methylenetetrahydrofolate dehydrogenase (NADP+) / methenyltetrahydrofolate cyclohydrolase: folD.
5-Methyltetrahydrofolate <=> Tetrahydrofolate. 5-Methyltetrahydrofolate + L-Homocysteine <=> Tetrahydrofolate + L-Methionine (R00946, EC 2.1.1.13). Catalysed by 5-methyltetrahydrofolate--homocysteine methyltransferase: metH (JY572_15415).
Tetrahydrofolate <=> 5,10-Methylenetetrahydrofolate. [Protein]-S8-aminomethyldihydrolipoyllysine + Tetrahydrofolate <=> Dihydrolipoylprotein + 5,10-Methylenetetrahydrofolate + Ammonia (R04125, EC 2.1.2.10). Catalysed by glycine cleavage system T protein (aminomethyltransferase): gcvT (JY572_09140).
5,10-Methylenetetrahydrofolate => 5-Methyltetrahydrofolate. 5-Methyltetrahydrofolate + NAD+ <=> 5,10-Methylenetetrahydrofolate + NADH + H+ (R07168, EC 1.5.1.54). Catalysed by methylenetetrahydrofolate reductase (NADH): metF (JY572_09145).
5,10-Methenyltetrahydrofolate => Folinic acid. Folinic acid <=> 5,10-Methenyltetrahydrofolate + H2O (R02300, EC 2.1.2.10). Catalysed by glycine cleavage system T protein (aminomethyltransferase): gcvT.
10-Formyltetrahydrofolate <=> Tetrahydrofolate. 10-Formyltetrahydrofolate + 1-(5'-Phosphoribosyl)-5-amino-4-imidazolecarboxamide <=> Tetrahydrofolate + 1-(5'-Phosphoribosyl)-5-formamido-4-imidazolecarboxamide (R04560, EC 2.1.2.3). Catalysed by phosphoribosylaminoimidazolecarboxamide formyltransferase / IMP cyclohydrolase: purH (JY572_09735).

[Other genes on the map]
gcvP (JY572_09130): glycine cleavage system P protein (glycine dehydrogenase) [K00281; EC 1.4.4.2]
lpdA (JY572_07970): dihydrolipoyl dehydrogenase [K00382; EC 1.8.1.4]
gcvH (JY572_09135): glycine cleavage system H protein [K02437]

The pathway described above: One carbon pool by folate - Myxococcus landrumensis
KEGG pathway mlan00670
Class: Metabolism > Metabolism of cofactors and vitamins

[Modules complete in this genome]
Glycine cleavage system (M00621)
